Peptidyl-diphthamide biosynthesis in Trachymyrmex cornetzi

Class: Protein modification. Proteins placed by automatic annotation (unreviewed entries).

Member: diphthine--ammonia ligase (EC 6.3.1.14). Genes: ALC57_10471 (A0A195DWN4)
  diphthine-[translation elongation factor 2] + NH4(+) + ATP = diphthamide-[translation elongation factor 2] + AMP + diphosphate + H(+) [RHEA:19753]
Member: 2-(3-amino-3-carboxypropyl)histidine synthase (EC 2.5.1.108). Genes: ALC57_03625 (A0A195EGK8)
  L-histidyl-[translation elongation factor 2] + S-adenosyl-L-methionine = 2-[(3S)-amino-3-carboxypropyl]-L-histidyl-[translation elongation factor 2] + S-methyl-5'-thioadenosine + H(+) [RHEA:36783]
Member: diphthine methyl ester synthase (EC 2.1.1.314). Genes: ALC57_09136 (A0A195E027)
  2-[(3S)-amino-3-carboxypropyl]-L-histidyl-[translation elongation factor 2] + 4 S-adenosyl-L-methionine = diphthine methyl ester-[translation elongation factor 2] + 4 S-adenosyl-L-homocysteine + 3 H(+) [RHEA:42652]
Other members. Genes: ALC57_13109 (A0A195DP53)
